# Cyanoamino acid metabolism - Thermus parvatiensis
KEGG pathway tpar00460
Organism: Thermus parvatiensis (Prokaryotes > Bacteria > Deinococcota > Thermus)
Derived from the reference map by orthology, which does not show that the pathway is active here.
Class: Metabolism > Metabolism of other amino acids

Reactions:
- Dhurrin => (S)-4-Hydroxymandelonitrile. Dhurrin + H2O <=> (S)-4-Hydroxymandelonitrile + beta-D-Glucose (R10035, EC 3.2.1.21). Catalysed by beta-glucosidase: AV541_10735.
- Prunasin => Mandelonitrile. Prunasin + H2O <=> Mandelonitrile + D-Glucose (R02558, EC 3.2.1.21). Catalysed by beta-glucosidase: AV541_10735.
- Amygdalin => Prunasin. Prunasin + D-Glucose <=> Amygdalin + H2O (R02985, EC 3.2.1.21). Catalysed by beta-glucosidase: AV541_10735.
- Lotaustralin => (2R)-2-Hydroxy-2-methylbutanenitrile. Lotaustralin + H2O <=> (2R)-2-Hydroxy-2-methylbutanenitrile + beta-D-Glucose (R10039, EC 3.2.1.21). Catalysed by beta-glucosidase: AV541_10735.
- Linamarin => Acetone cyanohydrin. Linamarin + H2O <=> Acetone cyanohydrin + beta-D-Glucose (R10040, EC 3.2.1.21). Catalysed by beta-glucosidase: AV541_10735.
